# Aminoacyl-tRNA biosynthesis - Crocosphaera watsonii
KEGG pathway cwa00970
Organism: Crocosphaera watsonii (Prokaryotes > Bacteria > Cyanobacteriota > Crocosphaera)
Projected from a reference pathway through KEGG orthologs, so not all of it need apply to this organism.
Class: Genetic Information Processing > Translation

Reactions
* L-Tyrosine => L-Tyrosyl-tRNA(Tyr). ATP + L-Tyrosine + tRNA(Tyr) <=> AMP + Diphosphate + L-Tyrosyl-tRNA(Tyr) (R02918, EC 6.1.1.1). Catalysed by tyrosyl-tRNA synthetase: CwatDRAFT_6746.
* L-Alanine => L-Alanyl-tRNA. ATP + L-Alanine + tRNA(Ala) <=> AMP + Diphosphate + L-Alanyl-tRNA (R03038, EC 6.1.1.7). Catalysed by alanyl-tRNA synthetase: CwatDRAFT_0388, CwatDRAFT_3767.
* L-Arginine => L-Arginyl-tRNA(Arg). ATP + L-Arginine + tRNA(Arg) <=> AMP + Diphosphate + L-Arginyl-tRNA(Arg) (R03646, EC 6.1.1.19). Catalysed by arginyl-tRNA synthetase: CwatDRAFT_5034.
* L-Asparagine => L-Asparaginyl-tRNA(Asn). ATP + L-Asparagine + tRNA(Asn) <=> AMP + Diphosphate + L-Asparaginyl-tRNA(Asn) (R03648, EC 6.1.1.22). Catalysed by asparaginyl-tRNA synthetase: CwatDRAFT_4643.
* L-Asparaginyl-tRNA(Asn) => L-Aspartyl-tRNA(Asn). L-Asparaginyl-tRNA(Asn) + L-Glutamate + Orthophosphate + ADP <=> L-Aspartyl-tRNA(Asn) + L-Glutamine + ATP + H2O (R04212, EC 6.3.5.6). Catalysed by aspartyl-tRNA(Asn)/glutamyl-tRNA(Gln) amidotransferase subunit A: CwatDRAFT_3245; aspartyl-tRNA(Asn)/glutamyl-tRNA(Gln) amidotransferase subunit B: CwatDRAFT_2913; aspartyl-tRNA(Asn)/glutamyl-tRNA(Gln) amidotransferase subunit C: CwatDRAFT_1647.
* L-Cysteine => L-Cysteinyl-tRNA(Cys). ATP + L-Cysteine + tRNA(Cys) <=> AMP + Diphosphate + L-Cysteinyl-tRNA(Cys) (R03650, EC 6.1.1.16). Catalysed by cysteinyl-tRNA synthetase: CwatDRAFT_4250.
* Glutaminyl-tRNA => L-Glutamyl-tRNA(Gln). Glutaminyl-tRNA + L-Glutamate + Orthophosphate + ADP <=> L-Glutamyl-tRNA(Gln) + L-Glutamine + ATP + H2O (R03905, EC 6.3.5.7). Catalysed by aspartyl-tRNA(Asn)/glutamyl-tRNA(Gln) amidotransferase subunit A: CwatDRAFT_3245; aspartyl-tRNA(Asn)/glutamyl-tRNA(Gln) amidotransferase subunit B: CwatDRAFT_2913; aspartyl-tRNA(Asn)/glutamyl-tRNA(Gln) amidotransferase subunit C: CwatDRAFT_1647.
* Glycine => Glycyl-tRNA(Gly). ATP + Glycine + tRNA(Gly) <=> AMP + Diphosphate + Glycyl-tRNA(Gly) (R03654, EC 6.1.1.14). Catalysed by glycyl-tRNA synthetase alpha chain: CwatDRAFT_1793, CwatDRAFT_1794; glycyl-tRNA synthetase beta chain: CwatDRAFT_3913.
* L-Histidine => L-Histidyl-tRNA(His). ATP + L-Histidine + tRNA(His) <=> AMP + Diphosphate + L-Histidyl-tRNA(His) (R03655, EC 6.1.1.21). Catalysed by histidyl-tRNA synthetase: CwatDRAFT_1304.
* L-Isoleucine => L-Isoleucyl-tRNA(Ile). ATP + L-Isoleucine + tRNA(Ile) <=> AMP + Diphosphate + L-Isoleucyl-tRNA(Ile) (R03656, EC 6.1.1.5). Catalysed by isoleucyl-tRNA synthetase: CwatDRAFT_4887.
* L-Leucine => L-Leucyl-tRNA. ATP + L-Leucine + tRNA(Leu) <=> AMP + Diphosphate + L-Leucyl-tRNA (R03657, EC 6.1.1.4). Catalysed by leucyl-tRNA synthetase: CwatDRAFT_3636.
* L-Lysine => L-Lysyl-tRNA. ATP + L-Lysine + tRNA(Lys) <=> AMP + Diphosphate + L-Lysyl-tRNA (R03658, EC 6.1.1.6). Catalysed by lysyl-tRNA synthetase, class II: CwatDRAFT_6074.
* L-Methionine => L-Methionyl-tRNA. ATP + L-Methionine + tRNA(Met) <=> AMP + Diphosphate + L-Methionyl-tRNA (R03659, EC 6.1.1.10). Catalysed by methionyl-tRNA synthetase: CwatDRAFT_5541.
* L-Methionyl-tRNA + 10-Formyltetrahydrofolate <=> Tetrahydrofolate + N-Formylmethionyl-tRNA (R03940, EC 2.1.2.9). Catalysed by methionyl-tRNA formyltransferase: CwatDRAFT_1044.
* L-Phenylalanine => L-Phenylalanyl-tRNA(Phe). ATP + L-Phenylalanine + tRNA(Phe) <=> AMP + Diphosphate + L-Phenylalanyl-tRNA(Phe) (R03660, EC 6.1.1.20). Catalysed by phenylalanyl-tRNA synthetase alpha chain: CwatDRAFT_2609; phenylalanyl-tRNA synthetase beta chain: CwatDRAFT_3932.
* L-Proline => L-Prolyl-tRNA(Pro). ATP + L-Proline + tRNA(Pro) <=> AMP + Diphosphate + L-Prolyl-tRNA(Pro) (R03661, EC 6.1.1.15). Catalysed by prolyl-tRNA synthetase: CwatDRAFT_4342.
* L-Serine => L-Seryl-tRNA(Ser). ATP + L-Serine + tRNA(Ser) <=> AMP + Diphosphate + L-Seryl-tRNA(Ser) (R03662, EC 6.1.1.11). Catalysed by seryl-tRNA synthetase: CwatDRAFT_1711.
* L-Threonine => L-Threonyl-tRNA(Thr). ATP + L-Threonine + tRNA(Thr) <=> AMP + Diphosphate + L-Threonyl-tRNA(Thr) (R03663, EC 6.1.1.3). Catalysed by threonyl-tRNA synthetase: CwatDRAFT_6125.
* L-Tryptophan => L-Tryptophanyl-tRNA(Trp). ATP + L-Tryptophan + tRNA(Trp) <=> AMP + Diphosphate + L-Tryptophanyl-tRNA(Trp) (R03664, EC 6.1.1.2). Catalysed by tryptophanyl-tRNA synthetase: CwatDRAFT_5475.
* L-Valine => L-Valyl-tRNA(Val). ATP + L-Valine + tRNA(Val) <=> AMP + Diphosphate + L-Valyl-tRNA(Val) (R03665, EC 6.1.1.9). Catalysed by valyl-tRNA synthetase: CwatDRAFT_3526.
* L-Aspartate => L-Aspartyl-tRNA(Asp). tRNA(Asp) + L-Aspartate + ATP <=> L-Aspartyl-tRNA(Asp) + Diphosphate + AMP (R05577, EC 6.1.1.12). Catalysed by aspartyl-tRNA synthetase: CwatDRAFT_4089.
* L-Glutamate => L-Glutamyl-tRNA(Glu). tRNA(Glu) + L-Glutamate + ATP <=> L-Glutamyl-tRNA(Glu) + Diphosphate + AMP (R05578, EC 6.1.1.17). Catalysed by glutamyl-tRNA synthetase: CwatDRAFT_5986.
* L-Serine => L-Seryl-tRNA(Sec). ATP + L-Serine + tRNA(Sec) <=> AMP + Diphosphate + L-Seryl-tRNA(Sec) (R08218, EC 6.1.1.11). Catalysed by seryl-tRNA synthetase: CwatDRAFT_1711.

Other genes on the map
* CwatDRAFT_R0020: tRNA-Ala [K14218]
* CwatDRAFT_R0036: tRNA-Ala [K14218]
* CwatDRAFT_R0038: tRNA-Ala [K14218]
* CwatDRAFT_R0018: tRNA-Arg [K14219]
* CwatDRAFT_R0022: tRNA-Arg [K14219]
* CwatDRAFT_R0023: tRNA-Arg [K14219]
* CwatDRAFT_R0030: tRNA-Arg [K14219]
* CwatDRAFT_R0004: tRNA-Asn [K14220]
* CwatDRAFT_R0019: tRNA-Asp [K14221]
* CwatDRAFT_R0009: tRNA-Cys [K14222]
* CwatDRAFT_R0017: tRNA-Gln [K14223]
* CwatDRAFT_R0033: tRNA-Glu [K14224]
* CwatDRAFT_R0011: tRNA-Gly [K14225]
* CwatDRAFT_R0028: tRNA-Gly [K14225]
* CwatDRAFT_R0015: tRNA-His [K14226]
* CwatDRAFT_R0027: tRNA-Ile [K14227]
* CwatDRAFT_R0003: tRNA-Leu [K14228]
* CwatDRAFT_R0012: tRNA-Leu [K14228]
* CwatDRAFT_R0026: tRNA-Leu [K14228]
* CwatDRAFT_R0035: tRNA-Leu [K14228]
* CwatDRAFT_R0021: tRNA-Lys [K14229]
* CwatDRAFT_R0007: tRNA-Met [K14230]
* CwatDRAFT_R0032: tRNA-Met [K14230]
* CwatDRAFT_R0031: tRNA-Phe [K14231]
* CwatDRAFT_R0005: tRNA-Pro [K14232]
* CwatDRAFT_R0025: tRNA-Pro [K14232]
* CwatDRAFT_R0008: tRNA-Ser [K14233]
* CwatDRAFT_R0016: tRNA-Ser [K14233]
* CwatDRAFT_R0024: tRNA-Ser [K14233]
* CwatDRAFT_R0037: tRNA-Ser [K14233]
* CwatDRAFT_R0002: tRNA-Thr [K14234]
* CwatDRAFT_R0006: tRNA-Thr [K14234]
* CwatDRAFT_R0013: tRNA-Thr [K14234]
* CwatDRAFT_R0010: tRNA-Trp [K14235]
* CwatDRAFT_R0001: tRNA-Tyr [K14236]
* CwatDRAFT_R0014: tRNA-Val [K14237]
* CwatDRAFT_R0034: tRNA-Val [K14237]
